A KEGG organism pathway
Organism: Amycolatopsis mediterranei S699 (Prokaryotes > Bacteria > Actinomycetota > Amycolatopsis)
The steps and any description are KEGG's general ones. This genome's genes are matched to them by orthology.

## Reactions
- 1-Acyl-sn-glycerol 3-phosphate => Phosphatidate. Phosphatidate + CoA <=> 1-Acyl-sn-glycerol 3-phosphate + Acyl-CoA (R02241, EC 2.3.1.51). Catalysed by 1-acyl-sn-glycerol-3-phosphate acyltransferase: RAM_05335, RAM_12495, RAM_30760.
- 1,2-Diacyl-sn-glycerol => Triacylglycerol. Triacylglycerol + CoA <=> 1,2-Diacyl-sn-glycerol + Acyl-CoA (R02251, EC 2.3.1.20). Catalysed by wax synthase / diacylglycerol O-acyltransferase: RAM_11780, RAM_12740, RAM_40410, RAM_41020.
- UDP-glucose => UDP-6-sulfoquinovose. UDP-glucose + Sulfite <=> UDP-6-sulfoquinovose + H2O (R05775, EC 3.13.1.1). Catalysed by UDP-sulfoquinovose synthase: RAM_25350.
- sn-Glycerol 3-phosphate => Glycerol. sn-Glycerol 3-phosphate + H2O <=> Glycerol + Orthophosphate (R00841, EC 3.1.3.21). Catalysed by glycerol-1-phosphatase: RAM_30920.
- Glycerol => sn-Glycerol 3-phosphate. ATP + Glycerol <=> ADP + sn-Glycerol 3-phosphate (R00847, EC 2.7.1.30). Catalysed by glycerol kinase: RAM_04715, RAM_22465, glpK (RAM_22480).
- 1,2-Diacyl-sn-glycerol => Phosphatidate. ATP + 1,2-Diacyl-sn-glycerol <=> ADP + Phosphatidate (R02240, EC 2.7.1.107). Catalysed by diacylglycerol kinase (ATP): RAM_24840.
- 1,2-Diacyl-sn-glycerol => 3-D-Glucosyl-1,2-diacylglycerol. UDP-glucose + 1,2-Diacyl-sn-glycerol <=> UDP + 3-D-Glucosyl-1,2-diacylglycerol (R02689, EC 2.4.1.336). Catalysed by 1,2-diacylglycerol 3-beta-glucosyltransferase: RAM_03845.
- Digalactosyl-diacylglycerol => 1,2-Diacyl-3-beta-D-galactosyl-sn-glycerol. Digalactosyl-diacylglycerol + H2O <=> 1,2-Diacyl-3-beta-D-galactosyl-sn-glycerol + D-Galactose (R04470, EC 3.2.1.22). Catalysed by alpha-galactosidase: RAM_19935; alpha-galactosidase: RAM_04355, RAM_08870, RAM_09395, RAM_09755, RAM_18540, RAM_19095, RAM_25670, RAM_34915, RAM_37970, RAM_46110.
- Glycerone => Glycerone phosphate. Phosphoenolpyruvate + Glycerone <=> Pyruvate + Glycerone phosphate (R01012, EC 2.7.1.121). Catalysed by phosphoenolpyruvate---glycerone phosphotransferase subunit DhaK: RAM_39805; phosphoenolpyruvate---glycerone phosphotransferase subunit DhaL: RAM_39800; phosphoenolpyruvate---glycerone phosphotransferase subunit DhaM: RAM_39795.
- D-Glyceraldehyde <=> D-Glycerate. D-Glyceraldehyde + NAD+ + H2O <=> D-Glycerate + NADH + H+ (R01752, EC 1.2.1.3). Catalysed by aldehyde dehydrogenase (NAD+): RAM_04495, RAM_07100, RAM_19525, RAM_36640, RAM_37030.
- D-Glycerate => 2-Phospho-D-glycerate. D-Glycerate + ATP <=> 2-Phospho-D-glycerate + ADP (R08572, EC 2.7.1.165). Catalysed by glycerate 2-kinase: RAM_09385, RAM_23365.
- Glycerol <=> D-Glyceraldehyde. Glycerol + NADP+ <=> D-Glyceraldehyde + NADPH + H+ (R01041, EC 1.1.1.2). Catalysed by alcohol dehydrogenase (NADP+): RAM_02285, RAM_20370.

## Compounds on the reference map, across all species
UDP-glucose; Acyl-CoA; sn-Glycerol 3-phosphate; D-Glucose 1-phosphate; Glycerone phosphate; Glycerol; Fatty acid; Acyl-[acyl-carrier protein]; Glycerone; 3-Phospho-D-glycerate; D-Glycerate; Phosphatidate; Triacylglycerol; D-Glyceraldehyde; 2-Phospho-D-glycerate; 1,2-Diacyl-sn-glycerol; 1-Acyl-sn-glycerol 3-phosphate; 3-Hydroxypropanal; 1-Acylglycerol; Acyl phosphate; Propane-1,3-diol; 1,2-Diacyl-3-beta-D-galactosyl-sn-glycerol; 3-D-Glucosyl-1,2-diacylglycerol; 2-Acyl-3-O-(beta-D-galactosyl)-sn-glycerol; 1,2-Diacyl-3-[3-(alpha-D-N-acetylneuraminyl)-beta-D-galactosyl]-sn-glycerol; 3-beta-D-Galactosyl-sn-glycerol; Digalactosyl-diacylglycerol; Acyl1-monogalactosyl-diacylglycerol; Diglucosyldiacylglycerol; Glycerophosphoglycoglycerolipid; Lipoteichoic acid; 1,2-Diacyl-3-alpha-D-glucosyl-sn-glycerol; alpha-Kojibiosyldiacylglycerol; UDP-6-sulfoquinovose; Sulfoquinovosyldiacylglycerol; Glycerophosphoglycoglycerolipid; Lipoteichoic acid; 1,2-Diacyl-3-O-[beta-D-galactosyl-(1->6)-beta-D-galactosyl]-sn-glycerol

This pathway is Glycerolipid metabolism - Amycolatopsis mediterranei S699.
KEGG pathway amn00561
Class: Metabolism > Lipid metabolism

## Related pathways
- Glycolysis / Gluconeogenesis; Fatty acid degradation; Glycerophospholipid metabolism
